A KEGG organism pathway
Organism: Thermococcus thioreducens (Prokaryotes > Archaea > Methanobacteriota > Thermococcus)
Genes are placed on KEGG's reference pathway by orthology. The organism may not use every step.

[Reactions]
- 3-Oxohexanoyl-CoA <=> Butanoyl-CoA + Acetyl-CoA. Acetyl-CoA + Butanoyl-CoA <=> CoA + 3-Oxohexanoyl-CoA (R01177, EC 2.3.1.9). Catalysed by acetyl-CoA C-acetyltransferase: A3L14_09570.
- Acetoacetyl-CoA <=> Acetyl-CoA. 2 Acetyl-CoA <=> CoA + Acetoacetyl-CoA (R00238, EC 2.3.1.9). Catalysed by acetyl-CoA C-acetyltransferase: A3L14_09570.
- Oxidized rubredoxin => Reduced rubredoxin. 2 Reduced rubredoxin + NAD+ + H+ <=> 2 Oxidized rubredoxin + NADH (R02000, EC 1.18.1.4). Catalysed by rubredoxin---NAD(P)+ reductase: A3L14_07295.
- Reduced rubredoxin <=> Oxidized rubredoxin. 2 Reduced rubredoxin + NADP+ + H+ <=> 2 Oxidized rubredoxin + NADPH (R02002, EC 1.18.1.4). Catalysed by rubredoxin---NAD(P)+ reductase: A3L14_07295.

[Compounds on the reference map, across all species]
CoA; Acetyl-CoA; Aldehyde; Butanoyl-CoA; Palmitoyl-CoA; Fatty acid; Primary alcohol; Acyl-carrier protein; Hexadecanoic acid; Acetoacetyl-CoA; Reduced rubredoxin; Oxidized rubredoxin; Glutarate; Hexadecanal; Glutaryl-CoA; Long-chain fatty acid; 1-Hexadecanol; Crotonoyl-CoA; (S)-3-Hydroxybutanoyl-CoA; Alkane; Lauroyl-CoA; Octanoyl-CoA; Tetradecanoyl-CoA; L-Palmitoylcarnitine; 2-trans-Dodecenoyl-CoA; omega-Hydroxy fatty acid; (R)-3-Hydroxybutanoyl-CoA; alpha-Hydroxy fatty acid; (S)-3-Hydroxyhexadecanoyl-CoA; 3-Oxopalmitoyl-CoA; (S)-3-Hydroxytetradecanoyl-CoA; 3-Oxotetradecanoyl-CoA; (S)-3-Hydroxydodecanoyl-CoA; 3-Oxododecanoyl-CoA; (S)-Hydroxydecanoyl-CoA; 3-Oxodecanoyl-CoA; (S)-3-Hydroxyoctanoyl-CoA; 3-Oxooctanoyl-CoA; (S)-Hydroxyhexanoyl-CoA; 3-Oxohexanoyl-CoA; Hexanoyl-CoA; trans-Hex-2-enoyl-CoA; trans-Hexadec-2-enoyl-CoA; trans-Tetradec-2-enoyl-CoA; Decanoyl-CoA; trans-Dec-2-enoyl-CoA; trans-Oct-2-enoyl-CoA; trans,cis-Lauro-2,6-dienoyl-CoA; cis,cis-3,6-Dodecadienoyl-CoA; Long-chain acyl-[acyl-carrier protein]

Name of this pathway: Fatty acid degradation - Thermococcus thioreducens
KEGG pathway ttd00071
Class: Metabolism > Lipid metabolism

[Related pathways]
- Citrate cycle (TCA cycle); Fatty acid biosynthesis; Glycerolipid metabolism; Glyoxylate and dicarboxylate metabolism; Butanoate metabolism
